# Cell cycle organisation > mitosis and meiosis > meiotic recombination > DNA strand exchange > HOP2-MND1 presynaptic filament stabilization complex > component HOP2

Organism: Tarenaya hassleriana
Source: MapMan bin assignment (PLAZA 5.0)

Genes assigned to this bin (1):
- THA.LOC104805251

Identifier: 13.3.5.4.5.2
Parent bin: Cell cycle organisation > mitosis and meiosis > meiotic recombination > DNA strand exchange > HOP2-MND1 presynaptic filament stabilization complex
